A KEGG organism pathway
Organism: Limosilactobacillus fermentum F-6 (Prokaryotes > Bacteria > Bacilli > Limosilactobacillus)
Derived from the reference map by orthology, which does not show that the pathway is active here.

Reaction sequence 1
Step 1: GTP => (8S)-3',8-Cyclo-7,8-dihydroguanosine 5'-triphosphate. GTP + S-Adenosyl-L-methionine + Reduced acceptor <=> (8S)-3',8-Cyclo-7,8-dihydroguanosine 5'-triphosphate + 5'-Deoxyadenosine + L-Methionine + Acceptor (R09394, EC 4.1.99.22). Catalysed by GTP 3',8-cyclase: moaA (LBFF_1185).
Step 2: (8S)-3',8-Cyclo-7,8-dihydroguanosine 5'-triphosphate => Precursor Z. (8S)-3',8-Cyclo-7,8-dihydroguanosine 5'-triphosphate + H2O <=> Precursor Z + Diphosphate (R11372, EC 4.6.1.17). Catalysed by cyclic pyranopterin monophosphate synthase: moaC (LBFF_1171).
Step 3: Precursor Z => Molybdopterin. Precursor Z + 2 Thiocarboxy-[sulfur-carrier protein] <=> Molybdopterin + 2 Sulfur-carrier protein (R09395, EC 2.8.1.12). Catalysed by molybdopterin synthase catalytic subunit: LBFF_1187.
Step 4: Molybdopterin => Adenylated molybdopterin. ATP + Molybdopterin <=> Diphosphate + Adenylated molybdopterin (R09726, EC 2.7.7.75). Catalysed by molybdopterin adenylyltransferase: LBFF_1169.
Step 5: Adenylated molybdopterin => Molybdoenzyme molybdenum cofactor. Adenylated molybdopterin + Molybdate <=> Molybdoenzyme molybdenum cofactor + AMP + H2O (R09735, EC 2.10.1.1). Catalysed by molybdopterin molybdotransferase: LBFF_1170.

Reaction sequence 2 (genes listed for only part of it)
Step 1: GTP => Formamidopyrimidine nucleoside triphosphate. GTP + H2O <=> Formamidopyrimidine nucleoside triphosphate (R00428, EC 3.5.4.16). Catalysed by GTP cyclohydrolase IA: folE (LBFF_1453).
Step 2: Formamidopyrimidine nucleoside triphosphate => 2,5-Diaminopyrimidine nucleoside triphosphate. Formamidopyrimidine nucleoside triphosphate + H2O <=> 2,5-Diaminopyrimidine nucleoside triphosphate + Formate (R05046, EC 3.5.4.16). Catalysed by GTP cyclohydrolase IA: folE.
Step 3: 2,5-Diaminopyrimidine nucleoside triphosphate <=> 2,5-Diamino-6-(5'-triphosphoryl-3',4'-trihydroxy-2'-oxopentyl)-amino-4-oxopyrimidine (R05048, EC 3.5.4.16). Catalysed by GTP cyclohydrolase IA: folE.
Step 4: 2,5-Diamino-6-(5'-triphosphoryl-3',4'-trihydroxy-2'-oxopentyl)-amino-4-oxopyrimidine => 7,8-Dihydroneopterin 3'-triphosphate. 7,8-Dihydroneopterin 3'-triphosphate + H2O <=> 2,5-Diamino-6-(5'-triphosphoryl-3',4'-trihydroxy-2'-oxopentyl)-amino-4-oxopyrimidine (R04639, EC 3.5.4.16). Catalysed by GTP cyclohydrolase IA: folE.
Step 5: 7,8-Dihydroneopterin 3'-triphosphate => Dihydroneopterin phosphate. Reaction R04638. No gene is listed for this step.
Step 6: Dihydroneopterin phosphate => 7,8-Dihydroneopterin. Reaction R04621. No gene is listed for this step.
Step 7: 7,8-Dihydroneopterin => 6-(Hydroxymethyl)-7,8-dihydropterin. 7,8-Dihydroneopterin <=> Glycolaldehyde + 6-(Hydroxymethyl)-7,8-dihydropterin (R03504, EC 4.1.2.25). Catalysed by 7,8-dihydroneopterin aldolase/epimerase/oxygenase: LBFF_1455.
Step 8: 6-(Hydroxymethyl)-7,8-dihydropterin => 6-Hydroxymethyl-7,8-dihydropterin diphosphate. ATP + 6-(Hydroxymethyl)-7,8-dihydropterin <=> AMP + 6-Hydroxymethyl-7,8-dihydropterin diphosphate (R03503, EC 2.7.6.3). Catalysed by 2-amino-4-hydroxy-6-hydroxymethyldihydropteridine diphosphokinase: LBFF_1454.
Step 9: From the product of step 7: 6-(Hydroxymethyl)-7,8-dihydropterin => Dihydropteroate. 6-(Hydroxymethyl)-7,8-dihydropterin + 4-Aminobenzoate <=> Dihydropteroate + H2O (R03066, EC 2.5.1.15). Catalysed by dihydropteroate synthase: LBFF_1450.
Step 10: From the product of step 8: 6-Hydroxymethyl-7,8-dihydropterin diphosphate => Dihydropteroate. 6-Hydroxymethyl-7,8-dihydropterin diphosphate + 4-Aminobenzoate <=> Diphosphate + Dihydropteroate (R03067, EC 2.5.1.15). Catalysed by dihydropteroate synthase: LBFF_1450.
Step 11: Dihydropteroate => Dihydrofolate. ATP + Dihydropteroate + L-Glutamate <=> ADP + Orthophosphate + Dihydrofolate (R02237, EC 6.3.2.12, 6.3.2.17). Catalysed by dihydrofolate synthase / folylpolyglutamate synthase: LBFF_0514, LBFF_1452.
Step 12: Dihydrofolate <=> Tetrahydrofolate. Tetrahydrofolate + NAD+ <=> Dihydrofolate + NADH + H+ (R00936, EC 1.5.1.3). Catalysed by dihydrofolate reductase: LBFF_0937. Alternatively: Tetrahydrofolate + NADP+ <=> Dihydrofolate + NADPH + H+ (R00939, EC 1.5.1.3). Catalysed by dihydrofolate reductase: LBFF_0937.

Further reactions
- GTP => 2,5-Diamino-6-(5-phospho-D-ribosylamino)pyrimidin-4(3H)-one. GTP + 4 H2O <=> Formate + 2,5-Diamino-6-(5-phospho-D-ribosylamino)pyrimidin-4(3H)-one + 2 Orthophosphate (R00425, EC 3.5.4.25). Catalysed by 3,4-dihydroxy 2-butanone 4-phosphate synthase / GTP cyclohydrolase II: LBFF_0799.
- 7,8-Dihydroneopterin => 7,8-Dihydroxanthopterin. 7,8-Dihydroneopterin + Oxygen <=> 7,8-Dihydroxanthopterin + Formate + Glycolaldehyde (R11037, EC 1.13.11.81). Catalysed by 7,8-dihydroneopterin aldolase/epimerase/oxygenase: LBFF_1455.
- 7,8-Dihydroneopterin <=> 7,8-Dihydromonapterin (R11073, EC 5.1.99.8). Catalysed by 7,8-dihydroneopterin aldolase/epimerase/oxygenase: LBFF_1455.
- Dihydrofolate <=> Folate. Dihydrofolate + NAD+ <=> Folate + NADH + H+ (R02235, EC 1.5.1.3). Catalysed by dihydrofolate reductase: LBFF_0937.
- Folate => Tetrahydrofolate. Tetrahydrofolate + 2 NAD+ <=> Folate + 2 NADH + 2 H+ (R00937, EC 1.5.1.3). Catalysed by dihydrofolate reductase: LBFF_0937.
- Tetrahydrofolate <=> THF-L-glutamate. ATP + Tetrahydrofolate + L-Glutamate <=> ADP + Orthophosphate + THF-L-glutamate (R00942, EC 6.3.2.17). Catalysed by dihydrofolate synthase / folylpolyglutamate synthase: LBFF_0514, LBFF_1452.
- Folate => Tetrahydrofolate. Tetrahydrofolate + 2 NADP+ <=> Folate + 2 NADPH + 2 H+ (R00940, EC 1.5.1.3). Catalysed by dihydrofolate reductase: LBFF_0937.
- Dihydrofolate <=> Folate. Dihydrofolate + NADP+ <=> Folate + NADPH + H+ (R02236, EC 1.5.1.3). Catalysed by dihydrofolate reductase: LBFF_0937.
- 7,8-Dihydrobiopterin => Tetrahydrobiopterin. Tetrahydrobiopterin + NADP+ <=> 7,8-Dihydrobiopterin + NADPH + H+ (R11765, EC 1.5.1.3). Catalysed by dihydrofolate reductase: LBFF_0937.
- Molybdoenzyme molybdenum cofactor => Guanylyl molybdenum cofactor. Molybdoenzyme molybdenum cofactor + GTP <=> Guanylyl molybdenum cofactor + Diphosphate (R11581, EC 2.7.7.77). Catalysed by molybdenum cofactor guanylyltransferase: LBFF_1172.
- THF-polyglutamate <=> THF-polyglutamate. ATP + THF-polyglutamate(n) + L-Glutamate <=> ADP + Orthophosphate + THF-polyglutamate(n+1) (R04241, EC 6.3.2.17). Catalysed by dihydrofolate synthase / folylpolyglutamate synthase: LBFF_0514, LBFF_1452.

Name of this pathway: Folate biosynthesis - Limosilactobacillus fermentum F-6
KEGG pathway lff00790
Class: Metabolism > Metabolism of cofactors and vitamins

Modules complete in this genome
- Molybdenum cofactor biosynthesis, GTP => molybdenum cofactor (M00880)
